Organism: Marinobacter panjinensis. Proteins placed by automatic annotation (unreviewed entries).

Sub-pathway: chorismate from D-erythrose 4-phosphate and phosphoenolpyruvate
Step 1 of 7: 3-deoxy-7-phosphoheptulonate synthase (EC 2.5.1.54). Genes: FDP08_02950 (A0A4U6R0Y8), FDP08_10495 (A0A4U6R4P6)
  D-erythrose 4-phosphate + phosphoenolpyruvate + H2O = 7-phospho-2-dehydro-3-deoxy-D-arabino-heptonate + phosphate [RHEA:14717]
Step 2 of 7: 3-dehydroquinate synthase (EC 4.2.3.4). Genes: aroB (FDP08_19530, A0A4U6QQX7)
  7-phospho-2-dehydro-3-deoxy-D-arabino-heptonate = 3-dehydroquinate + phosphate [RHEA:21968]
Step 3 of 7: 3-dehydroquinate dehydratase (EC 4.2.1.10). Genes: aroQ (FDP08_10180, A0A4U6R7Y6)
  3-dehydroquinate = 3-dehydroshikimate + H2O [RHEA:21096]
Step 4 of 7: shikimate dehydrogenase (NADP(+)) (EC 1.1.1.25). Genes: aroE (FDP08_12915, A0A4U6R5B4)
  shikimate + NADP(+) = 3-dehydroshikimate + NADPH + H(+) [RHEA:17737]
Step 5 of 7: shikimate kinase (EC 2.7.1.71). Genes: aroK (FDP08_19535, A0A4U6QSQ2), aroK (FDP08_07140, A0A4U6R756)
  shikimate + ATP = 3-phosphoshikimate + ADP + H(+) [RHEA:13121]
Step 6 of 7: 3-phosphoshikimate 1-carboxyvinyltransferase (EC 2.5.1.19). Genes: aroA (FDP08_00615, A0A4U6QZZ4)
  3-phosphoshikimate + phosphoenolpyruvate = 5-O-(1-carboxyvinyl)-3-phosphoshikimate + phosphate [RHEA:21256]
Step 7 of 7: chorismate synthase (EC 4.2.3.5). Genes: aroC (FDP08_03065, A0A4U6R2W0)
  5-O-(1-carboxyvinyl)-3-phosphoshikimate = chorismate + phosphate [RHEA:21020]

Pathway: chorismate biosynthesis (metabolic intermediate biosynthesis) in Marinobacter panjinensis.
